Phytohormone action > gibberellin > biosynthesis > ent-kaurene oxidase
Oropetium thomaeum, MapMan bin assignment (PLAZA 5.0)

Identifier: 11.6.1.3
Parent bin: Phytohormone action > gibberellin > biosynthesis

Genes assigned to this bin (2):
- Ot_Chr10_g16896
- Ot_Un194_gn40734
